Protein pupylation in Nocardioides euryhalodurans

Class: Protein modification. Proteins placed by automatic annotation (unreviewed entries).

Other members. Genes: pafA (EXE57_01950, A0A4P7GHK7)
